Organism: Lupinus albus
Source: MapMan bin assignment (PLAZA 5.0)

Genes assigned to this bin (1):
- Lalb_Chr04g0251341

MapMan bin: Protein biosynthesis > ribosome biogenesis > small ribosomal subunit (SSU) > SSU processome > pre-40S ribosomal subunit nuclear assembly > assembly factor (NOC4)
Identifier: 17.1.3.2.1.13
Parent bin: Protein biosynthesis > ribosome biogenesis > small ribosomal subunit (SSU) > SSU processome > pre-40S ribosomal subunit nuclear assembly
